Organism: Jaculus jaculus. Proteins placed by automatic annotation (unreviewed entries).

Sub-pathway: 5,6,7,8-tetrahydrofolate from 7,8-dihydrofolate
Step 1 of 1: dihydrofolate reductase (EC 1.5.1.3). Genes: Dhfr (A0A8C5K955)
  (6S)-5,6,7,8-tetrahydrofolate + NADP(+) = 7,8-dihydrofolate + NADPH + H(+) [RHEA:15009]

Pathway: tetrahydrofolate biosynthesis (cofactor biosynthesis) in Jaculus jaculus.
